ADP-L-glycero-beta-D-manno-heptose biosynthesis in Thiohalospira halophila DSM 15071

Class: Nucleotide-sugar biosynthesis. Proteins placed by automatic annotation (unreviewed entries).

Sub-pathway: ADP-L-glycero-beta-D-manno-heptose from D-glycero-beta-D-manno-heptose 7-phosphate
Step 1 of 4: D-glycero-beta-D-manno-heptose-7-phosphate kinase (EC 2.7.1.167); D-glycero-beta-D-manno-heptose 1-phosphate adenylyltransferase (EC 2.7.7.70). Genes: hldE (SAMN05660831_02190, A0A1I1V0E5)
  D-glycero-beta-D-manno-heptose 7-phosphate + ATP = D-glycero-beta-D-manno-heptose 1,7-bisphosphate + ADP + H(+) [RHEA:27473]
  D-glycero-beta-D-manno-heptose 1-phosphate + ATP + H(+) = ADP-D-glycero-beta-D-manno-heptose + diphosphate [RHEA:27465]
